# Streptomycin biosynthesis - Streptococcus suis D12 (serotype 9)
KEGG pathway ssk00521
Organism: Streptococcus suis D12 (serotype 9) (Prokaryotes > Bacteria > Bacilli > Streptococcus)
Genes are placed on KEGG's reference pathway by orthology. The organism may not use every step.
Class: Metabolism > Biosynthesis of other secondary metabolites

[dTDP-L-Rha biosynthesis, Glc-1P => dTDP-L-Rha (module M00793, complete in this genome)]
1) D-Glucose 1-phosphate => dTDP-glucose. dTTP + D-Glucose 1-phosphate <=> Diphosphate + dTDP-glucose (R02328, EC 2.7.7.24). Catalysed by glucose-1-phosphate thymidylyltransferase: rmlA (SSUD12_0652).
2) dTDP-glucose => dTDP-4-oxo-6-deoxy-D-glucose. dTDP-glucose <=> dTDP-4-oxo-6-deoxy-D-glucose + H2O (R06513, EC 4.2.1.46). Catalysed by dTDP-glucose 4,6-dehydratase: SSUD12_0656.
3) dTDP-4-oxo-6-deoxy-D-glucose <=> dTDP-4-dehydro-beta-L-rhamnose (R06514, EC 5.1.3.13). Catalysed by dTDP-4-dehydrorhamnose 3,5-epimerase: rmlC (SSUD12_0653).
4) dTDP-4-dehydro-beta-L-rhamnose => dTDP-L-rhamnose. dTDP-L-rhamnose + NADP+ <=> dTDP-4-dehydro-beta-L-rhamnose + NADPH + H+ (R02777, EC 1.1.1.133). Catalysed by dTDP-4-dehydrorhamnose reductase: rmlD (SSUD12_0657).

[Further reactions]
  D-Glucose 1-phosphate <=> D-Glucose 6-phosphate (R08639, EC 5.4.2.2). Catalysed by phosphoglucomutase: SSUD12_1118.
  1D-myo-Inositol 3-phosphate => myo-Inositol. 1D-myo-Inositol 3-phosphate + H2O <=> myo-Inositol + Orthophosphate (R01187, EC 3.1.3.25). Catalysed by myo-inositol-1(or 4)-monophosphatase: SSUD12_0813.
  D-Glucose => D-Glucose 6-phosphate. ATP + D-Glucose <=> ADP + D-Glucose 6-phosphate (R00299, EC 2.7.1.2). Catalysed by glucokinase: SSUD12_0957.

[Modules complete in this genome]
  dTDP-L-Rha biosynthesis, Glc-1P => dTDP-L-Rha (M00793)
